Organism: Halolamina sp. CBA1230, genome GCF_002025255.2 (Euryarchaeota); 8 of 18 orthologous groups of one pathway present.

- Pgi, Glucose-6-phosphate isomerase (COG0166; EC 5.3.1.9): B4589_RS11310 (WP_079234372.1, 428 aa)
- RbsK, 6-phosphofructokinase, ribokinase family (COG0524; EC 2.7.1.11): B4589_RS00950 (WP_079232496.1, 318 aa), B4589_RS12335 (WP_079234550.1, 361 aa), B4589_RS14185 (WP_079234880.1, 326 aa)
- FbaB, Fructose bisphosphate aldolase, class IA (COG1830; EC 4.1.2.13): B4589_RS08625 (WP_079233890.1, 267 aa), B4589_RS12690 (WP_079234615.1, 273 aa)
- TpiA, Triosephosphate isomerase (COG0149; EC 5.3.1.1): B4589_RS01395 (WP_079232577.1, 214 aa)
- GapA, Glyceraldehyde-3-phosphate dehydrogenase (COG0057; EC 1.2.1.12): B4589_RS13915 (WP_079234831.1, 343 aa)
- Pgk, 3-phosphoglycerate kinase (COG0126; EC 2.7.2.3): B4589_RS13910 (WP_079234830.1, 409 aa)
- GpmI, Phosphoglycerate mutase, BPG-independent (COG0696; EC 5.4.2.12): B4589_RS13760 (WP_079234803.1, 509 aa)
- Eno, Enolase (COG0148; EC 4.2.1.11): B4589_RS04950 (WP_079233230.1, 399 aa)
Not found in this genome: Glk (COG0837), Hxk (COG5026), OxdD (COG2140), PfkA (COG0205), Pfk2 (COG4809), Fba (COG0191), Fba1 (COG3588), GpmA (COG0588), ApgM (COG3635), PykF (COG0469)

Pathway or system: Glycolysis.
